Troponin, cardiac muscle

Organism: Rattus norvegicus

Subunits
Calmodulin-3 (Calm3, UniProt P0DP31). Calmodulin mediates the control of a large number of enzymes, ion channels, aquaporins and other proteins through calcium-binding. Among the enzymes to be stimulated by the calmodulin-calcium complex are a number of protein kinases and phosphatases. Together with CCP110 and centrin, is involved in a genetic pathway that regulates the centrosome cycle and progression through cytokinesis. Mediates calcium-dependent inactivation of CACNA1C. Positively regulates calcium-activated potassium channel activity of KCNN2.
Troponin I, cardiac muscle (Tnni3, UniProt Q4PP23). Troponin I is the inhibitory subunit of troponin, the thin filament regulatory complex which confers calcium-sensitivity to striated muscle actomyosin ATPase activity.
Troponin T, cardiac muscle (Tnnt2, UniProt P50753). Troponin T is the tropomyosin-binding subunit of troponin, the thin filament regulatory complex which confers calcium-sensitivity to striated muscle actomyosin ATPase activity.